Pathway: Flagellar assembly - Cytobacillus pseudoceanisediminis
KEGG pathway cpss02040
Organism: Cytobacillus pseudoceanisediminis (Prokaryotes > Bacteria > Bacilli > Cytobacillus)
Genes are placed on KEGG's reference pathway by orthology. The organism may not use every step.
Only part of this genome's gene assignments is listed here.
Class: Cellular Processes > Cell motility

## Genes
- flgB (M5V91_11860): flagellar basal-body rod protein FlgB [K02387]
- flgC (M5V91_11855): flagellar basal-body rod protein FlgC [K02388]
- flgD (M5V91_11810): flagellar basal-body rod modification protein FlgD [K02389]
- flgG (M5V91_11800): flagellar hook protein FlgE [K02390]
- flgL (M5V91_24585): flagellar hook-associated protein 3 FlgL [K02397]
- flgM (M5V91_24570): negative regulator of flagellin synthesis FlgM [K02398]
- flhA (M5V91_11740): flagellar biosynthesis protein FlhA [K02400]
- hag (M5V91_24605): flagellin [K02406]
- fliE (M5V91_11850): flagellar hook-basal body complex protein FliE [K02408]
- fliF (M5V91_11845): flagellar M-ring protein FliF [K02409]
- fliG (M5V91_11840): flagellar motor switch protein FliG [K02410]
- fliH (M5V91_11835): flagellar assembly protein FliH [K02411]
- fliI (M5V91_11830): flagellum-specific ATP synthase [K02412; EC 7.4.2.8]
- fliJ (M5V91_11825): flagellar protein FliJ [K02413]
- fliL (M5V91_11790): flagellar protein FliL [K02415]
- fliP (M5V91_11760): flagellar biosynthesis protein FliP [K02419]
- fliQ (M5V91_11755): flagellar biosynthesis protein FliQ [K02420]
- fliS (M5V91_24625): flagellar secretion chaperone FliS [K02422]
- M5V91_25280: amino acid ABC transporter substrate-binding protein [K02424]
- motA (M5V91_16215): chemotaxis protein MotA [K02556]
- motB (M5V91_16210): chemotaxis protein MotB [K02557]
- rpoD (M5V91_00270): RNA polymerase primary sigma factor [K03086]
